AGORA2 Blautia luti ERR1022471: Glutamate metabolism
Organism: Blautia luti ERR1022471
5 reactions and 11 genes.

reaction | equation | compartment | EC | gene rule | PMID
GLUR: glutamate racemase | D-Glutamate <=> L-glutamate | cytosol | 5.1.1.3 | ERR1022471.contigs.RAST.CDS.1734 | -
GLNS: Glutamine Synthetase | ATP + L-glutamate + Ammonium => ADP + L-glutamine + H+ + phosphate | cytosol | 6.3.1.2 | (ERR1022471.contigs.RAST.CDS.774 or ERR1022471.contigs.RAST.CDS.402) or ERR1022471.contigs.RAST.CDS.789 | -
GLUN: glutaminase | L-glutamine + H2O => L-glutamate + Ammonium | cytosol | 1.4.1.13, 1.4.7.1, 3.5.1.2, 3.5.1.38, 4.3.3.6, 6.3.4.2, 6.3.5.2, 6.3.5.4, 6.3.5.5 | ERR1022471.contigs.RAST.CDS.1151 | -
GLUDy: glutamate dehydrogenase (NADP) | L-glutamate + H2O + NADP+ <=> 2-Oxoglutarate + H+ + NADPH + Ammonium | cytosol | 1.4.1.4 | ERR1022471.contigs.RAST.CDS.857 | -
GLUOX: L-Glutamate:NADP+ oxidoreductase (transaminating) | 2 L-glutamate + NADP+ <=> 2-Oxoglutarate + L-glutamine + H+ + NADPH | cytosol | 1.4.1.13 | (ERR1022471.contigs.RAST.CDS.4140 or ERR1022471.contigs.RAST.CDS.779) and (ERR1022471.contigs.RAST.CDS.1269 or ERR1022471.contigs.RAST.CDS.1072 or ERR1022471.contigs.RAST.CDS.778) | -